Protein translocation > nucleus > nucleocytoplasmic transport > nuclear pore complex (NPC) > nuclear basket > nucleoporin (NUP50)
Malus domestica, MapMan bin assignment (PLAZA 5.0)

Identifier: 23.5.1.1.5.1
Parent bin: Protein translocation > nucleus > nucleocytoplasmic transport > nuclear pore complex (NPC) > nuclear basket

Genes assigned to this bin (2):
- MD09G1214400
- MD17G1196800
